Aminoacyl-tRNA synthetases in Petrotoga mobilis SJ95

Genome GCF_000018605.1 (Thermotogota); 23 of 26 orthologous groups present.

- AlaS, Alanyl-tRNA synthetase (COG0013; EC 6.1.1.7): PMOB_RS03230 (WP_012208458.1, 876 aa), PMOB_RS05730 (WP_012208933.1, 369 aa)
  tRNA(Ala) + L-alanine + ATP = L-alanyl-tRNA(Ala) + AMP + diphosphate
- AsnS, Aspartyl/asparaginyl-tRNA synthetase (COG0017; EC 6.1.1.22): PMOB_RS06960 (WP_012209161.1, 434 aa), PMOB_RS08530 (WP_012209450.1, 319 aa)
  tRNA(Asn) + L-asparagine + ATP = L-asparaginyl-tRNA(Asn) + AMP + diphosphate + H(+)
- ArgS, Arginyl-tRNA synthetase (COG0018; EC 6.1.1.19): PMOB_RS08505 (WP_012209445.1, 549 aa)
  tRNA(Arg) + L-arginine + ATP = L-arginyl-tRNA(Arg) + AMP + diphosphate
- AspS, Aspartyl-tRNA synthetase (COG0173; EC 6.1.1.12): PMOB_RS08325 (WP_012209412.1, 599 aa)
  tRNA(Asp) + L-aspartate + ATP = L-aspartyl-tRNA(Asp) + AMP + diphosphate
- CysS, Cysteinyl-tRNA synthetase (COG0215; EC 6.1.1.16): PMOB_RS09405 (WP_012209617.1, 469 aa)
  tRNA(Cys) + L-cysteine + ATP = L-cysteinyl-tRNA(Cys) + AMP + diphosphate
- GatA, Asp-tRNAAsn/Glu-tRNAGln amidotransferase A subunit or related amidase (COG0154; EC 6.3.5.7): PMOB_RS01075 (WP_012208061.1, 453 aa)
  L-glutamyl-tRNA(Gln) + L-glutamine + ATP + H2O = L-glutaminyl-tRNA(Gln) + L-glutamate + ADP + phosphate + H(+)
- GatB, Asp-tRNAAsn/Glu-tRNAGln amidotransferase B subunit (COG0064): PMOB_RS01070 (WP_012208060.1, 477 aa)
- GatC, Asp-tRNAAsn/Glu-tRNAGln amidotransferase C subunit (COG0721): PMOB_RS03630 (WP_012208531.1, 100 aa)
- GlyS, Glycyl-tRNA synthetase beta subunit (COG0751; EC 6.1.1.14): PMOB_RS05625 (WP_012208912.1, 689 aa)
  tRNA(Gly) + glycine + ATP = glycyl-tRNA(Gly) + AMP + diphosphate
- GlyQ, Glycyl-tRNA synthetase alpha subunit (COG0752; EC 6.1.1.14): PMOB_RS05620 (WP_012208911.1, 287 aa)
  tRNA(Gly) + glycine + ATP = glycyl-tRNA(Gly) + AMP + diphosphate
- HisS, Histidyl-tRNA synthetase (COG0124; EC 6.1.1.21): PMOB_RS09260 (WP_012209590.1, 421 aa)
  tRNA(His) + L-histidine + ATP = L-histidyl-tRNA(His) + AMP + diphosphate + H(+)
- IleS, Isoleucyl-tRNA synthetase (COG0060; EC 6.1.1.5): PMOB_RS08350 (WP_012209417.1, 919 aa)
  tRNA(Ile) + L-isoleucine + ATP = L-isoleucyl-tRNA(Ile) + AMP + diphosphate
- LeuS, Leucyl-tRNA synthetase (COG0495; EC 6.1.1.4): PMOB_RS01775 (WP_012208193.1, 828 aa)
  tRNA(Leu) + L-leucine + ATP = L-leucyl-tRNA(Leu) + AMP + diphosphate
- LysU, Lysyl-tRNA synthetase (class II) (COG1190; EC 6.1.1.6): PMOB_RS00815 (WP_012208013.1, 502 aa)
  tRNA(Lys) + L-lysine + ATP = L-lysyl-tRNA(Lys) + AMP + diphosphate
- MetG, Methionyl-tRNA synthetase (COG0143; EC 6.1.1.10): PMOB_RS06355 (WP_012209055.1, 645 aa)
  tRNA(Met) + L-methionine + ATP = L-methionyl-tRNA(Met) + AMP + diphosphate
- PheS, Phenylalanyl-tRNA synthetase alpha subunit (COG0016; EC 6.1.1.20): PMOB_RS01090 (WP_012208064.1, 344 aa)
  tRNA(Phe) + L-phenylalanine + ATP = L-phenylalanyl-tRNA(Phe) + AMP + diphosphate + H(+)
- PheT, Phenylalanyl-tRNA synthetase beta subunit (COG0072; EC 6.1.1.20): PMOB_RS01085 (WP_012208063.1, 810 aa)
  tRNA(Phe) + L-phenylalanine + ATP = L-phenylalanyl-tRNA(Phe) + AMP + diphosphate + H(+)
- ProS, Prolyl-tRNA synthetase (COG0442; EC 6.1.1.15): PMOB_RS06370 (WP_012209058.1, 582 aa)
  tRNA(Pro) + L-proline + ATP = L-prolyl-tRNA(Pro) + AMP + diphosphate
- SerS, Seryl-tRNA synthetase (COG0172; EC 6.1.1.11): PMOB_RS00510 (WP_012207958.1, 424 aa)
  (1) tRNA(Ser) + L-serine + ATP = L-seryl-tRNA(Ser) + AMP + diphosphate + H(+). (2) tRNA(Sec) + L-serine + ATP = L-seryl-tRNA(Sec) + AMP + diphosphate + H(+)
- TrpS, Tryptophanyl-tRNA synthetase (COG0180; EC 6.1.1.2): PMOB_RS01815 (WP_012208201.1, 325 aa)
  tRNA(Trp) + L-tryptophan + ATP = L-tryptophyl-tRNA(Trp) + AMP + diphosphate + H(+)
- TyrS, Tyrosyl-tRNA synthetase (COG0162; EC 6.1.1.1): PMOB_RS00290 (WP_012207914.1, 397 aa)
  tRNA(Tyr) + L-tyrosine + ATP = L-tyrosyl-tRNA(Tyr) + AMP + diphosphate + H(+)
- ThrS, Threonyl-tRNA synthetase (COG0441; EC 6.1.1.3): PMOB_RS04315 (WP_012208662.1, 640 aa)
  tRNA(Thr) + L-threonine + ATP = L-threonyl-tRNA(Thr) + AMP + diphosphate + H(+)
- ValS, Valyl-tRNA synthetase (COG0525; EC 6.1.1.9): PMOB_RS07485 (WP_012209259.1, 874 aa)
  tRNA(Val) + L-valine + ATP = L-valyl-tRNA(Val) + AMP + diphosphate
Not found in this genome: GRS1 (COG0423), LysS (COG1384), SepRS (COG2024)
